Organism: Saccharum spontaneum
Source: MapMan bin assignment (PLAZA 5.0)

Genes assigned to this bin (705):
Sspon.01G0000500-2B, Sspon.01G0001540-2B, Sspon.01G0002610-1A, Sspon.01G0002610-2B, Sspon.01G0002610-3C, Sspon.01G0002610-4D, Sspon.01G0003960-1A, Sspon.01G0006090-1A, Sspon.01G0006090-1P, Sspon.01G0006090-2B, Sspon.01G0006090-3D, Sspon.01G0007350-1A, Sspon.01G0007350-2B, Sspon.01G0007360-1A, Sspon.01G0007360-1P, Sspon.01G0007360-2B, Sspon.01G0007360-3D, Sspon.01G0009370-1A, Sspon.01G0009370-1P, Sspon.01G0009370-2B, Sspon.01G0009370-3D, Sspon.01G0013020-1A, Sspon.01G0013020-1P, Sspon.01G0013020-2B, Sspon.01G0013020-2P,
Sspon.01G0013020-3C, Sspon.01G0013020-3P, Sspon.01G0013020-4P, Sspon.01G0015290-1A, Sspon.01G0015290-2B, Sspon.01G0017680-1P, Sspon.01G0017680-2B, Sspon.01G0017680-3C, Sspon.01G0018580-1A, Sspon.01G0018580-2C, Sspon.01G0018580-3D, Sspon.01G0023580-1A, Sspon.01G0023580-2B, Sspon.01G0023770-1A, Sspon.01G0023770-2B, Sspon.01G0023770-3C, Sspon.01G0025530-1A, Sspon.01G0025530-2C, Sspon.01G0025770-1A, Sspon.01G0025770-1T, Sspon.01G0025770-2C, Sspon.01G0028340-1A, Sspon.01G0028340-2D, Sspon.01G0030950-1A, Sspon.01G0030950-1P,
Sspon.01G0030950-3D, Sspon.01G0031480-1A, Sspon.01G0031480-2B, Sspon.01G0031510-1A, Sspon.01G0031510-1P, Sspon.01G0031510-2B, Sspon.01G0031990-1A, Sspon.01G0031990-2D, Sspon.01G0032820-1A, Sspon.01G0032820-2B, Sspon.01G0033400-1A, Sspon.01G0033400-2D, Sspon.01G0036900-1B, Sspon.01G0036900-1P, Sspon.01G0036900-2C, Sspon.01G0036900-2P, Sspon.01G0040700-1B, Sspon.01G0040700-2D, Sspon.01G0041780-1B, Sspon.01G0041780-1P, Sspon.01G0041780-2D, Sspon.01G0042910-1B, Sspon.01G0043590-1B, Sspon.01G0043590-2C, Sspon.01G0043590-3D,
Sspon.01G0047130-1B, Sspon.01G0047130-2C, Sspon.01G0049600-1B, Sspon.01G0049600-2D, Sspon.01G0049690-1B, Sspon.01G0049690-1P, Sspon.01G0049690-2D, Sspon.01G0049700-1B, Sspon.01G0049700-2D, Sspon.01G0049750-1B, Sspon.01G0049750-1P, Sspon.01G0049750-2D, Sspon.01G0049750-2P, Sspon.01G0049770-1B, Sspon.01G0049770-2D, Sspon.01G0051730-2D, Sspon.01G0053300-1C, Sspon.01G0053300-2D, Sspon.01G0053330-1C, Sspon.01G0056530-1C, Sspon.01G0061670-1D, Sspon.01G0062380-1D, Sspon.02G0001240-1A, Sspon.02G0001240-2D, Sspon.02G0001550-1A,
Sspon.02G0001550-2D, Sspon.02G0003190-1A, Sspon.02G0003190-2B, Sspon.02G0003190-3C, Sspon.02G0003850-1A, Sspon.02G0004930-2B, Sspon.02G0004930-3D, Sspon.02G0005440-1A, Sspon.02G0005440-1T, Sspon.02G0005440-2C, Sspon.02G0005450-1A, Sspon.02G0005450-1P, Sspon.02G0005450-2B, Sspon.02G0005450-2P, Sspon.02G0005450-3D, Sspon.02G0006420-1A, Sspon.02G0006420-1T, Sspon.02G0006420-2B, Sspon.02G0006420-3C, Sspon.02G0006420-4D, Sspon.02G0006950-1A, Sspon.02G0006950-2B, Sspon.02G0006950-3C, Sspon.02G0006950-4D, Sspon.02G0006960-1A,
Sspon.02G0006970-1A, Sspon.02G0006970-2C, Sspon.02G0006970-3D, Sspon.02G0007400-1A, Sspon.02G0007400-1T, Sspon.02G0007400-2B, Sspon.02G0007400-3D, Sspon.02G0007430-1A, Sspon.02G0007430-2B, Sspon.02G0007430-3C, Sspon.02G0007430-4D, Sspon.02G0008700-1A, Sspon.02G0008700-1P, Sspon.02G0008700-2B, Sspon.02G0008700-3C, Sspon.02G0009780-1A, Sspon.02G0009780-2C, Sspon.02G0010070-1A, Sspon.02G0010070-2C, Sspon.02G0010110-1A, Sspon.02G0010110-2D, Sspon.02G0010130-1A, Sspon.02G0010130-1P, Sspon.02G0010130-2C, Sspon.02G0010130-3D,
Sspon.02G0010140-1A, Sspon.02G0010140-2C, Sspon.02G0014350-2B, Sspon.02G0015040-1A, Sspon.02G0015040-1P, Sspon.02G0015040-2B, Sspon.02G0015060-1A, Sspon.02G0015060-1P, Sspon.02G0015060-2B, Sspon.02G0015470-1A, Sspon.02G0015470-1P, Sspon.02G0015470-2B, Sspon.02G0015480-1A, Sspon.02G0015480-1P, Sspon.02G0015480-2B, Sspon.02G0015480-3C, Sspon.02G0015480-4D, Sspon.02G0015500-1A, Sspon.02G0015500-1P, Sspon.02G0015500-2B, Sspon.02G0015500-2P, Sspon.02G0015500-3C, Sspon.02G0015500-3P, Sspon.02G0015500-4D, Sspon.02G0016450-1A,
Sspon.02G0016450-2B, Sspon.02G0016460-1A, Sspon.02G0016460-1T, Sspon.02G0016460-2C, Sspon.02G0017370-1A, Sspon.02G0021710-1A, Sspon.02G0021710-2B, Sspon.02G0021730-1A, Sspon.02G0021730-1P, Sspon.02G0021730-2B, Sspon.02G0021730-2P, Sspon.02G0021730-3C, Sspon.02G0021770-1A, Sspon.02G0021770-2D, Sspon.02G0021780-1T, Sspon.02G0021780-2B, Sspon.02G0021780-2T, Sspon.02G0021780-3P, Sspon.02G0021780-4P, Sspon.02G0021780-5P, Sspon.02G0021780-6P, Sspon.02G0021790-2D, Sspon.02G0021800-1A, Sspon.02G0021800-2C, Sspon.02G0021800-3D,
Sspon.02G0021810-2B, Sspon.02G0021810-3D, Sspon.02G0021820-1A, Sspon.02G0021820-2C, Sspon.02G0021820-3D, Sspon.02G0022640-1A, Sspon.02G0022640-2C, Sspon.02G0022650-1A, Sspon.02G0022650-2D, Sspon.02G0022670-1P, Sspon.02G0022670-2B, Sspon.02G0022670-3C, Sspon.02G0022670-4D, Sspon.02G0022680-1A, Sspon.02G0022680-1P, Sspon.02G0022680-1T, Sspon.02G0022680-2B, Sspon.02G0022680-3C, Sspon.02G0022680-4D, Sspon.02G0030160-1A, Sspon.02G0030160-1P, Sspon.02G0030160-1T, Sspon.02G0030160-2C, Sspon.02G0030160-2P, Sspon.02G0030160-3D,
Sspon.02G0035580-1B, Sspon.02G0035580-2D, Sspon.02G0036790-1B, Sspon.02G0037510-1B, Sspon.02G0037510-1T, Sspon.02G0037510-2C, Sspon.02G0037510-3D, Sspon.02G0039550-1B, Sspon.02G0039550-2C, Sspon.02G0040520-1B, Sspon.02G0040520-2D, Sspon.02G0040530-1B, Sspon.02G0040680-1B, Sspon.02G0040680-1P, Sspon.02G0040680-2C, Sspon.02G0040680-2P, Sspon.02G0040690-1B, Sspon.02G0040700-1B, Sspon.02G0040710-1B, Sspon.02G0041290-1B, Sspon.02G0046110-1C, Sspon.02G0048150-2D, Sspon.02G0048170-1C, Sspon.02G0048170-2D, Sspon.02G0048180-1C,
Sspon.02G0048180-1T, Sspon.02G0048180-2D, Sspon.02G0052030-1C, Sspon.02G0052030-2D, Sspon.02G0054340-1C, Sspon.02G0055950-1D, Sspon.02G0056310-1D, Sspon.02G0056320-1D, Sspon.02G0056330-1D, Sspon.02G0057570-1D, Sspon.02G0057840-1D, Sspon.02G0057850-1D, Sspon.02G0058100-1D, Sspon.02G0058110-1D, Sspon.03G0004130-1A, Sspon.03G0004130-1P, Sspon.03G0004130-2B, Sspon.03G0004130-2P, Sspon.03G0004130-3C, Sspon.03G0004130-4D, Sspon.03G0004140-1A, Sspon.03G0004140-2B, Sspon.03G0004140-3C, Sspon.03G0005650-2B, Sspon.03G0006820-1A,
Sspon.03G0006820-1P, Sspon.03G0006820-2B, Sspon.03G0006820-2P, Sspon.03G0006820-3C, Sspon.03G0006820-3P, Sspon.03G0006820-4D, Sspon.03G0007020-1A, Sspon.03G0007020-2B, Sspon.03G0007020-3D, Sspon.03G0007030-1A, Sspon.03G0007030-2D, Sspon.03G0007040-1A, Sspon.03G0007040-2C, Sspon.03G0007050-1A, Sspon.03G0007050-1P, Sspon.03G0007050-2B, Sspon.03G0007050-3C, Sspon.03G0007190-1A, Sspon.03G0007190-2B, Sspon.03G0007190-3C, Sspon.03G0007190-4D, Sspon.03G0008260-1A, Sspon.03G0008260-1T, Sspon.03G0008260-2B, Sspon.03G0008260-2T,
Sspon.03G0008260-3C, Sspon.03G0008260-4D, Sspon.03G0010440-1A, Sspon.03G0010440-1P, Sspon.03G0010440-2B, Sspon.03G0010440-3C, Sspon.03G0010440-4D, Sspon.03G0018520-1A, Sspon.03G0019250-2C, Sspon.03G0019250-3D, Sspon.03G0020300-1A, Sspon.03G0020300-2D, Sspon.03G0022010-1A, Sspon.03G0022010-1T, Sspon.03G0022010-2B, Sspon.03G0022010-3C, Sspon.03G0022010-4D, Sspon.03G0025030-1A, Sspon.03G0025540-1A, Sspon.03G0025540-1P, Sspon.03G0025540-2C, Sspon.03G0025540-3D, Sspon.03G0025550-1A, Sspon.03G0029430-1B, Sspon.03G0029430-2D,
Sspon.03G0031200-1B, Sspon.03G0031200-2C, Sspon.03G0031200-3D, Sspon.03G0031260-1B, Sspon.03G0033590-1B, Sspon.03G0036440-1B, Sspon.03G0036440-1T, Sspon.03G0036440-2C, Sspon.03G0036440-3D, Sspon.03G0039730-1C, Sspon.03G0039730-2D, Sspon.03G0040810-1C, Sspon.03G0040810-1P, Sspon.03G0040810-2D, Sspon.03G0040880-1C, Sspon.03G0040890-1C, Sspon.03G0041610-1C, Sspon.04G0001910-1A, Sspon.04G0001910-1P, Sspon.04G0001910-2B, Sspon.04G0001910-3C, Sspon.04G0001910-4D, Sspon.04G0003030-1A, Sspon.04G0003030-1P, Sspon.04G0003030-2B,
Sspon.04G0003030-3C, Sspon.04G0003030-4D, Sspon.04G0003050-1A, Sspon.04G0003050-1P, Sspon.04G0005860-1A, Sspon.04G0005860-1T, Sspon.04G0005860-2B, Sspon.04G0005860-3C, Sspon.04G0008130-1A, Sspon.04G0008130-1P, Sspon.04G0008130-2B, Sspon.04G0009760-1A, Sspon.04G0009760-1P, Sspon.04G0009760-2B, Sspon.04G0009760-2P, Sspon.04G0009760-3C, Sspon.04G0009760-3P, Sspon.04G0009760-4D, Sspon.04G0009770-1A, Sspon.04G0010060-1A, Sspon.04G0010060-2B, Sspon.04G0010060-3C, Sspon.04G0010060-4D, Sspon.04G0010670-3D, Sspon.04G0011130-2P,
Sspon.04G0012040-1A, Sspon.04G0012040-2D, Sspon.04G0012120-1A, Sspon.04G0012120-2B, Sspon.04G0012130-1A, Sspon.04G0012650-1A, Sspon.04G0012650-1T, Sspon.04G0012650-2B, Sspon.04G0012650-3D, Sspon.04G0012660-1A, Sspon.04G0012660-2C, Sspon.04G0012870-1A, Sspon.04G0013190-1A, Sspon.04G0013190-1T, Sspon.04G0013190-2B, Sspon.04G0013190-2T, Sspon.04G0016150-2B, Sspon.04G0016150-3C, Sspon.04G0016380-1A, Sspon.04G0016380-2C, Sspon.04G0019410-1A, Sspon.04G0019410-2B, Sspon.04G0019410-3C, Sspon.04G0019410-4D, Sspon.04G0026390-1B,
Sspon.04G0026390-1P, Sspon.04G0026390-2D, Sspon.04G0026390-2P, Sspon.04G0026590-1B, Sspon.04G0027180-1B, Sspon.04G0027180-2D, Sspon.04G0029050-1B, Sspon.04G0029050-2D, Sspon.04G0031280-1C, Sspon.04G0032130-1C, Sspon.04G0032130-2D, Sspon.04G0032970-1C, Sspon.04G0033260-1C, Sspon.04G0033260-2D, Sspon.04G0034520-1C, Sspon.04G0034520-1P, Sspon.04G0034520-2D, Sspon.04G0037280-1D, Sspon.05G0000750-1A, Sspon.05G0000750-2D, Sspon.05G0002280-1P, Sspon.05G0003530-1A, Sspon.05G0003530-2C, Sspon.05G0003530-3D, Sspon.05G0003790-1A,
Sspon.05G0003790-2B, Sspon.05G0003790-3C, Sspon.05G0003790-4D, Sspon.05G0006760-1A, Sspon.05G0006760-1P, Sspon.05G0006760-2B, Sspon.05G0006760-2P, Sspon.05G0006760-3C, Sspon.05G0006760-3P, Sspon.05G0006760-4D, Sspon.05G0010210-1A, Sspon.05G0010210-2B, Sspon.05G0010210-3C, Sspon.05G0010210-4D, Sspon.05G0010240-1A, Sspon.05G0010240-1P, Sspon.05G0010240-2B, Sspon.05G0010240-3D, Sspon.05G0011700-4D, Sspon.05G0014220-1A, Sspon.05G0014220-1P, Sspon.05G0014220-2B, Sspon.05G0014220-2P, Sspon.05G0014220-3C, Sspon.05G0014220-3P,
Sspon.05G0014220-4D, Sspon.05G0014220-4P, Sspon.05G0016700-1A, Sspon.05G0019310-1A, Sspon.05G0019310-2B, Sspon.05G0019690-1A, Sspon.05G0019730-1A, Sspon.05G0019730-2B, Sspon.05G0019730-3D, Sspon.05G0019740-1A, Sspon.05G0019740-2B, Sspon.05G0022160-1B, Sspon.05G0023340-1B, Sspon.05G0023340-2C, Sspon.05G0023340-3D, Sspon.05G0024360-1B, Sspon.05G0024460-1B, Sspon.05G0024460-2C, Sspon.05G0024710-1B, Sspon.05G0024710-2C, Sspon.05G0024710-3D, Sspon.05G0026710-1B, Sspon.05G0026710-2D, Sspon.05G0030350-1B, Sspon.05G0032430-1C,
Sspon.05G0034350-1C, Sspon.05G0035250-1C, Sspon.05G0038050-1D, Sspon.05G0038620-1D, Sspon.05G0039420-1D, Sspon.06G0003300-1P, Sspon.06G0003300-4D, Sspon.06G0005880-3C, Sspon.06G0006020-1A, Sspon.06G0006020-2B, Sspon.06G0008160-1A, Sspon.06G0008160-2B, Sspon.06G0008160-3C, Sspon.06G0008160-4D, Sspon.06G0008540-1A, Sspon.06G0008550-1A, Sspon.06G0008550-1T, Sspon.06G0008620-1A, Sspon.06G0008620-2B, Sspon.06G0008620-3C, Sspon.06G0008620-4D, Sspon.06G0008640-1A, Sspon.06G0008640-1T, Sspon.06G0008640-2B, Sspon.06G0008640-3C,
Sspon.06G0008650-1A, Sspon.06G0008650-2C, Sspon.06G0008690-1A, Sspon.06G0008690-2B, Sspon.06G0008700-1A, Sspon.06G0008700-2C, Sspon.06G0010480-1A, Sspon.06G0010480-1T, Sspon.06G0010480-2B, Sspon.06G0010480-3C, Sspon.06G0011000-1A, Sspon.06G0011000-2B, Sspon.06G0011000-3C, Sspon.06G0011000-4D, Sspon.06G0014980-1A, Sspon.06G0014980-2B, Sspon.06G0014980-3C, Sspon.06G0016460-1A, Sspon.06G0016460-2B, Sspon.06G0016460-3D, Sspon.06G0016500-1A, Sspon.06G0016500-2D, Sspon.06G0016510-1A, Sspon.06G0017220-2D, Sspon.06G0017230-1A,
Sspon.06G0017340-1A, Sspon.06G0017340-1T, Sspon.06G0017340-2B, Sspon.06G0022520-2C, Sspon.06G0022820-1B, Sspon.06G0022820-2C, Sspon.06G0022820-3D, Sspon.06G0029970-1C, Sspon.06G0029970-2D, Sspon.06G0033530-1D, Sspon.06G0035710-1D, Sspon.07G0003320-1A, Sspon.07G0003320-2C, Sspon.07G0003320-3D, Sspon.07G0003660-1A, Sspon.07G0003660-2B, Sspon.07G0003660-3D, Sspon.07G0003670-1A, Sspon.07G0003670-2D, Sspon.07G0003680-1A, Sspon.07G0003680-1P, Sspon.07G0003680-1T, Sspon.07G0003680-2B, Sspon.07G0003680-2P, Sspon.07G0003680-3D,
Sspon.07G0003690-1A, Sspon.07G0003690-2B, Sspon.07G0003690-3D, Sspon.07G0003700-1A, Sspon.07G0003790-1A, Sspon.07G0003790-2D, Sspon.07G0003820-1A, Sspon.07G0003820-2D, Sspon.07G0003830-1A, Sspon.07G0003830-1P, Sspon.07G0003830-2B, Sspon.07G0003830-3C, Sspon.07G0003830-4D, Sspon.07G0004220-1A, Sspon.07G0004220-1T, Sspon.07G0004220-2B, Sspon.07G0004220-3C, Sspon.07G0004810-1A, Sspon.07G0004810-2B, Sspon.07G0004810-3C, Sspon.07G0004820-1A, Sspon.07G0004820-2B, Sspon.07G0004820-3C, Sspon.07G0004830-1A, Sspon.07G0004830-1P,
Sspon.07G0004830-2B, Sspon.07G0004830-3C, Sspon.07G0004830-4D, Sspon.07G0004840-1A, Sspon.07G0005120-1A, Sspon.07G0005120-2B, Sspon.07G0005120-3C, Sspon.07G0005120-4D, Sspon.07G0007280-1A, Sspon.07G0007280-3C, Sspon.07G0007280-4D, Sspon.07G0009780-1A, Sspon.07G0009780-1P, Sspon.07G0009780-2B, Sspon.07G0009780-2P, Sspon.07G0009780-3C, Sspon.07G0009780-4D, Sspon.07G0011610-1A, Sspon.07G0011610-2C, Sspon.07G0011770-1A, Sspon.07G0011770-2C, Sspon.07G0011790-1A, Sspon.07G0011790-2B, Sspon.07G0017040-1A, Sspon.07G0017040-2B,
Sspon.07G0018390-1A, Sspon.07G0018390-2B, Sspon.07G0018390-3D, Sspon.07G0021960-1B, Sspon.07G0021960-2D, Sspon.07G0025580-1B, Sspon.07G0025580-2D, Sspon.07G0026880-1B, Sspon.07G0026880-2C, Sspon.07G0026880-3D, Sspon.07G0030430-1C, Sspon.07G0031190-1C, Sspon.07G0033150-1C, Sspon.08G0000540-2B, Sspon.08G0000540-4D, Sspon.08G0002570-1A, Sspon.08G0002570-1P, Sspon.08G0002570-1T, Sspon.08G0002570-2B, Sspon.08G0002570-2T, Sspon.08G0002570-3C, Sspon.08G0002570-4D, Sspon.08G0002580-1T, Sspon.08G0002580-2B, Sspon.08G0002580-2T,
Sspon.08G0002580-3C, Sspon.08G0002580-4D, Sspon.08G0002590-1A, Sspon.08G0002610-1A, Sspon.08G0002610-2B, Sspon.08G0002610-3C, Sspon.08G0006680-1A, Sspon.08G0006680-1P, Sspon.08G0006680-2B, Sspon.08G0006680-2P, Sspon.08G0006680-3C, Sspon.08G0006680-4D, Sspon.08G0006690-1A, Sspon.08G0006690-1P, Sspon.08G0006690-2B, Sspon.08G0006690-3C, Sspon.08G0006690-4D, Sspon.08G0006740-1A, Sspon.08G0006740-1P, Sspon.08G0006740-1T, Sspon.08G0006740-2C, Sspon.08G0006740-3D, Sspon.08G0006780-1A, Sspon.08G0006780-1P, Sspon.08G0006780-2B,
Sspon.08G0006780-3D, Sspon.08G0008470-1A, Sspon.08G0008470-2C, Sspon.08G0009350-1A, Sspon.08G0009350-2D, Sspon.08G0010090-1A, Sspon.08G0010090-2B, Sspon.08G0010110-1A, Sspon.08G0010110-2C, Sspon.08G0011110-2B, Sspon.08G0011120-4D, Sspon.08G0011280-1A, Sspon.08G0011280-2D, Sspon.08G0011390-1A, Sspon.08G0011390-1P, Sspon.08G0011390-2B, Sspon.08G0011390-3C, Sspon.08G0011390-4D, Sspon.08G0011770-1A, Sspon.08G0011770-1P, Sspon.08G0011770-2B, Sspon.08G0011770-2P, Sspon.08G0011770-3C, Sspon.08G0011770-3P, Sspon.08G0011770-4D,
Sspon.08G0014210-1A, Sspon.08G0014210-2B, Sspon.08G0014210-3D, Sspon.08G0014230-1A, Sspon.08G0014230-2B, Sspon.08G0014230-3D, Sspon.08G0014350-2D, Sspon.08G0015240-1A, Sspon.08G0015240-2B, Sspon.08G0015240-3D, Sspon.08G0016280-2B, Sspon.08G0017150-1A, Sspon.08G0017870-1B, Sspon.08G0017870-1P, Sspon.08G0017870-2C, Sspon.08G0017870-3D, Sspon.08G0017970-1B, Sspon.08G0021450-1B, Sspon.08G0021450-2D, Sspon.08G0021850-1B, Sspon.08G0021850-1P, Sspon.08G0021850-3D, Sspon.08G0021860-1B, Sspon.08G0022220-1B, Sspon.08G0022220-2D,
Sspon.08G0022710-1B, Sspon.08G0022720-1B, Sspon.08G0022720-2D, Sspon.08G0026120-1C, Sspon.08G0028790-1D

MapMan bin: Enzyme classification > EC_2 transferases > EC_2.4 glycosyltransferase
Identifier: 50.2.4
Parent bin: Enzyme classification > EC_2 transferases
